Ascorbate and aldarate metabolism - Haloferax volcanii SVX82
KEGG pathway hln00053
Organism: Haloferax volcanii SVX82 (Prokaryotes > Archaea > Methanobacteriota > Haloferax)
Projected from a reference pathway through KEGG orthologs, so not all of it need apply to this organism.
Class: Metabolism > Carbohydrate metabolism

[Reactions]
UDP-glucose => UDP-glucuronate. UDP-glucose + H2O + 2 NAD+ <=> UDP-glucuronate + 2 NADH + 2 H+ (R00286, EC 1.1.1.22). Catalysed by UDPglucose 6-dehydrogenase: aglm (SVXHx_1477), aglm2 (SVXHx_2508).
L-Gulonate <=> L-Gulono-1,4-lactone. L-Gulono-1,4-lactone + H2O <=> L-Gulonate (R02933, EC 3.1.1.17). Catalysed by gluconolactonase: gnl (SVXHx_3390).
D-Glucuronolactone <=> D-Glucarate. D-Glucuronolactone + NAD+ + 2 H2O <=> D-Glucarate + NADH + H+ (R02957, EC 1.2.1.3). Catalysed by aldehyde dehydrogenase (NAD+): aldh (SVXHx_1140), aldh (SVXHx_3482).
2,5-Dioxopentanoate <=> 2-Oxoglutarate. 2,5-Dioxopentanoate + NADP+ + H2O <=> 2-Oxoglutarate + NADPH + H+ (R00264, EC 1.2.1.26, 1.2.1.3). Catalysed by aldehyde dehydrogenase (NAD+): aldh; 2,5-dioxopentanoate dehydrogenase: dopd (SVXHx_3372), dopd2 (SVXHx_3433).
2-Dehydro-3-deoxy-D-xylonate <=> 2,5-Dioxopentanoate. 2-Dehydro-3-deoxy-D-xylonate <=> 2,5-Dioxopentanoate + H2O (R09186, EC 4.2.1.141). Catalysed by 2-dehydro-3-deoxy-D-arabinonate dehydratase: xacE (SVXHx_3445).
L-Arabinose <=> L-Arabinono-1,4-lactone. L-Arabinose + NAD+ <=> L-Arabinono-1,4-lactone + NADH + H+ (R01757, EC 1.1.1.376). Catalysed by L-arabinose 1-dehydrogenase [NAD(P)+]: arad (SVXHx_3440).
L-Arabinono-1,4-lactone <=> L-Arabinonate. L-Arabinono-1,4-lactone + H2O <=> L-Arabinonate (R02526, EC 3.1.1.15). Catalysed by D-xylono/L-arabinono-1,4-lactonase: xacC (SVXHx_3442).
L-Arabinose <=> L-Arabinono-1,4-lactone. L-Arabinose + NADP+ <=> L-Arabinono-1,4-lactone + NADPH + H+ (R10787, EC 1.1.1.376). Catalysed by L-arabinose 1-dehydrogenase [NAD(P)+]: arad.
